A KEGG organism pathway
Organism: Novosphingobium aeonii I1 (Prokaryotes > Bacteria > Alphaproteobacteria > Sphingomonadales)
The steps and any description are KEGG's general ones. This genome's genes are matched to them by orthology.
Only part of this genome's gene assignments is listed here.

Genes:
ung (ACLIMP_03885): uracil-DNA glycosylase [K03648; EC 3.2.2.27]

Name of this pathway: Base excision repair - Novosphingobium aeonii I1
KEGG pathway naeo03410
Class: Genetic Information Processing > Replication and repair

Base excision repair (BER) is the predominant DNA damage repair pathway for the processing of small base lesions, derived from oxidation and alkylation damages. BER is normally defined as DNA repair initiated by lesion-specific DNA glycosylases and completed by either of the two sub-pathways: short-patch BER where only one nucleotide is replaced and long-patch BER where 2-13 nucleotides are replaced. Each sub-pathway of BER relies on the formation of protein complexes that assemble at the site of the DNA lesion and facilitate repair in a coordinated fashion. This process of complex formation appears to provide an increase in specificity and efficiency to the BER pathway, thereby facilitating the maintenance of genome integrity by preventing the accumulation of highly toxic repair intermediates.
